Redox homeostasis > glutathione-based redox regulation > glutathione degradation > gamma-glutamyl cyclotransferase
Tripterygium wilfordii, MapMan bin assignment (PLAZA 5.0)

Identifier: 10.3.2.1
Parent bin: Redox homeostasis > glutathione-based redox regulation > glutathione degradation

Genes assigned to this bin (3):
- TWI34G0288
- TWI12G1226
- TWI63G0060
